Pyridoxine 5'-phosphate biosynthesis in Enorma massiliensis

Class: Cofactor biosynthesis. Proteins placed by automatic annotation (unreviewed entries).

Sub-pathway: pyridoxine 5'-phosphate from D-erythrose 4-phosphate
Step 3 of 5: phosphoserine transaminase (EC 2.6.1.52). Genes: serC (B5G21_03690, A0A1Y3U4V0)
  O-phospho-L-serine + 2-oxoglutarate = 3-phosphooxypyruvate + L-glutamate [RHEA:14329]
  4-(phosphooxy)-L-threonine + 2-oxoglutarate = (R)-3-hydroxy-2-oxo-4-phosphooxybutanoate + L-glutamate [RHEA:16573]
